Fatty acid biosynthesis in Neomicrococcus lactis

Class: Lipid metabolism. Proteins placed by automatic annotation (unreviewed entries).

Member: beta-ketoacyl-[acyl-carrier-protein] synthase III (EC 2.3.1.180). Genes: fabH (BKA12_000643, A0A7W8Y9R9)
  malonyl-[ACP] + acetyl-CoA + H(+) = 3-oxobutanoyl-[ACP] + CO2 + CoA [RHEA:12080]
Member: beta-ketoacyl-[acyl-carrier-protein] synthase I (EC 2.3.1.41); beta-ketoacyl-[acyl-carrier-protein] synthase II (EC 2.3.1.179). Genes: BKA12_000641 (A0A7W9DAZ5)
  a fatty acyl-[ACP] + malonyl-[ACP] + H(+) = a 3-oxoacyl-[ACP] + holo-[ACP] + CO2 [RHEA:22836]
  (9Z)-hexadecenoyl-[ACP] + malonyl-[ACP] + H(+) = 3-oxo-(11Z)-octadecenoyl-[ACP] + holo-[ACP] + CO2 [RHEA:55040]
Other members. Genes: acpP (BKA12_000642, A0A7W9DB76)
